Peptidoglycan biosynthesis in Petrotoga mexicana DSM 14811

Class: Cell wall biogenesis. Proteins placed by automatic annotation (unreviewed entries).

Member: D-alanine--D-alanine ligase (EC 6.3.2.4). Genes: ddl (X927_06455, A0A2K1P8K8)
  2 D-alanine + ATP = D-alanyl-D-alanine + ADP + phosphate + H(+) [RHEA:11224]
Member: UDP-N-acetylmuramate dehydrogenase (EC 1.3.1.98). Genes: murB (X927_08180, A0A2K1P603)
  UDP-N-acetyl-alpha-D-muramate + NADP(+) = UDP-N-acetyl-3-O-(1-carboxyvinyl)-alpha-D-glucosamine + NADPH + H(+) [RHEA:12248]
Member: UDP-N-acetylmuramoyl-L-alanine--D-glutamate ligase (EC 6.3.2.9). Genes: murD (X927_00705, A0A2K1PF12)
  UDP-N-acetyl-alpha-D-muramoyl-L-alanine + D-glutamate + ATP = UDP-N-acetyl-alpha-D-muramoyl-L-alanyl-D-glutamate + ADP + phosphate + H(+) [RHEA:16429]
Member: UDP-N-acetylglucosamine 1-carboxyvinyltransferase (EC 2.5.1.7). Genes: murA (X927_04855, A0A2K1PAE1)
  phosphoenolpyruvate + UDP-N-acetyl-alpha-D-glucosamine = UDP-N-acetyl-3-O-(1-carboxyvinyl)-alpha-D-glucosamine + phosphate [RHEA:18681]
Member: UDP-N-acetylmuramate--L-alanine ligase (EC 6.3.2.8). Genes: X927_06710 (A0A2K1P8C7)
  UDP-N-acetyl-alpha-D-muramate + L-alanine + ATP = UDP-N-acetyl-alpha-D-muramoyl-L-alanine + ADP + phosphate + H(+) [RHEA:23372]
Member: UDP-N-acetylmuramoyl-tripeptide--D-alanyl-D-alanine ligase (EC 6.3.2.10). Genes: X927_00715 (A0A2K1PEZ7)
  D-alanyl-D-alanine + UDP-N-acetyl-alpha-D-muramoyl-L-alanyl-gamma-D-glutamyl-meso-2,6-diaminopimelate + ATP = UDP-N-acetyl-alpha-D-muramoyl-L-alanyl-gamma-D-glutamyl-meso-2,6-diaminopimeloyl-D-alanyl-D-alanine + ADP + phosphate + H(+) [RHEA:28374]
Member: phospho-N-acetylmuramoyl-pentapeptide-transferase (EC 2.7.8.13). Genes: mraY (X927_00710, A0A2K1PEY4)
  UDP-N-acetyl-alpha-D-muramoyl-L-alanyl-gamma-D-glutamyl-meso-2,6-diaminopimeloyl-D-alanyl-D-alanine + di-trans,octa-cis-undecaprenyl phosphate = di-trans,octa-cis-undecaprenyl diphospho-N-acetyl-alpha-D-muramoyl-L-alanyl-D-glutamyl-meso-2,6-diaminopimeloyl-D-alanyl-D-alanine + UMP [RHEA:28386]
Member: undecaprenyldiphospho-muramoylpentapeptide beta-N-acetylglucosaminyltransferase (EC 2.4.1.227). Genes: murG (X927_06715, A0A2K1P8D0)
  di-trans,octa-cis-undecaprenyl diphospho-N-acetyl-alpha-D-muramoyl-L-alanyl-D-glutamyl-meso-2,6-diaminopimeloyl-D-alanyl-D-alanine + UDP-N-acetyl-alpha-D-glucosamine = di-trans,octa-cis-undecaprenyl diphospho-[N-acetyl-alpha-D-glucosaminyl-(1->4)]-N-acetyl-alpha-D-muramoyl-L-alanyl-D-glutamyl-meso-2,6-diaminopimeloyl-D-alanyl-D-alanine + UDP + H(+) [RHEA:31227]
Other members. Genes: X927_09425 (A0A2K1P6J7), murJ (X927_03060, A0A2K1PCP9), murE (X927_00720, A0A2K1PEX9)
